Pyridoxine 5'-phosphate biosynthesis in Fluviicoccus keumensis

Class: Cofactor biosynthesis. Proteins placed by automatic annotation (unreviewed entries).

Sub-pathway: pyridoxine 5'-phosphate from D-erythrose 4-phosphate
Step 2 of 5: 4-phosphoerythronate dehydrogenase (EC 1.1.1.290). Genes: pdxB (EV700_2903, A0A4V2G3H7)
  4-phospho-D-erythronate + NAD(+) = (R)-3-hydroxy-2-oxo-4-phosphooxybutanoate + NADH + H(+) [RHEA:18829]
Step 3 of 5: phosphoserine transaminase (EC 2.6.1.52). Genes: serC (EV700_1746, A0A4Q7Z5G9)
  4-(phosphooxy)-L-threonine + 2-oxoglutarate = (R)-3-hydroxy-2-oxo-4-phosphooxybutanoate + L-glutamate [RHEA:16573]
  O-phospho-L-serine + 2-oxoglutarate = 3-phosphooxypyruvate + L-glutamate [RHEA:14329]
Step 4 of 5: 4-hydroxythreonine-4-phosphate dehydrogenase (EC 1.1.1.262). Genes: pdxA (EV700_0323, A0A4Q7Z9X2)
  4-(phosphooxy)-L-threonine + NAD(+) = 3-amino-2-oxopropyl phosphate + CO2 + NADH [RHEA:32275]
Step 5 of 5: pyridoxine 5'-phosphate synthase (EC 2.6.99.2). Genes: pdxJ (EV700_1703, A0A4Q7Z3G1)
  3-amino-2-oxopropyl phosphate + 1-deoxy-D-xylulose 5-phosphate = pyridoxine 5'-phosphate + phosphate + 2 H2O + H(+) [RHEA:15265]
